Organism: Cysteiniphilum QT6929, genome GCF_030035755.1 (Gammaproteobacteria); 2 of 2 orthologous groups of one pathway present.

- AdhE, Succinate-semialdehyde dehydrogenase (COG1012; EC 1.2.1.16): NYP54_RS01810 (WP_283156906.1, 470 aa), NYP54_RS09820 (WP_283156357.1, 460 aa), NYP54_RS09885 (WP_283156364.1, 496 aa)
- PutA, Proline dehydrogenase (COG0506; EC 1.5.5.2): NYP54_RS10370 (WP_283156442.1, 1153 aa)

Pathway or system: Proline degradation.
